A KEGG organism pathway
Organism: Niastella koreensis (Prokaryotes > Bacteria > Bacteroidota > Niastella)
Projected from a reference pathway through KEGG orthologs, so not all of it need apply to this organism.

Genes:
  Niako_0908: RNA polymerase, sigma 70 subunit, RpoD subfamily [K03086]
  Niako_7033: RNA polymerase, sigma 70 subunit, RpoD subfamily [K03086]
  Niako_5834: RNA polymerase, sigma 54 subunit, RpoN/SigL [K03092]
  Niako_6238: RNA polymerase, sigma 54 subunit, RpoN/SigL [K03092]

The pathway described above: Flagellar assembly - Niastella koreensis
KEGG pathway nko02040
Class: Cellular Processes > Cell motility
